Organism: Amorphotheca resinae ATCC 22711. Proteins placed by automatic annotation (unreviewed entries).

Member: 3-demethylubiquinol 3-O-methyltransferase (EC 2.1.1.64); polyprenyldihydroxybenzoate methyltransferase (EC 2.1.1.114). Genes: COQ3 (M430DRAFT_20911, A0A2T3AWE0)
  a 3-demethylubiquinol + S-adenosyl-L-methionine = a ubiquinol + S-adenosyl-L-homocysteine + H(+) [RHEA:44380]
  a 3-demethylubiquinone + S-adenosyl-L-methionine = a ubiquinone + S-adenosyl-L-homocysteine [RHEA:81215]
  a 3,4-dihydroxy-5-(all-trans-polyprenyl)benzoate + S-adenosyl-L-methionine = a 4-hydroxy-3-methoxy-5-(all-trans-polyprenyl)benzoate + S-adenosyl-L-homocysteine + H(+) [RHEA:44452]
Member: 4-hydroxybenzoate polyprenyltransferase (EC 2.5.1.39). Genes: M430DRAFT_34729 (A0A2T3B492)
  an all-trans-polyprenyl diphosphate + 4-hydroxybenzoate = a 4-hydroxy-3-(all-trans-polyprenyl)benzoate + diphosphate [RHEA:44504]
Member: 3-demethoxyubiquinol 3-hydroxylase (EC 1.14.99.60). Genes: COQ7 (M430DRAFT_130951, A0A2T3BDM0)
  a 5-methoxy-2-methyl-3-(all-trans-polyprenyl)benzene-1,4-diol + AH2 + O2 = a 3-demethylubiquinol + A + H2O [RHEA:50908]
Member: 4-hydroxy-3-methoxy-5-polyprenylbenzoate decarboxylase (EC 4.1.1.130). Genes: COQ4 (M430DRAFT_126022, A0A2T3AUW8)
  a 4-hydroxy-3-methoxy-5-(all-trans-polyprenyl)benzoate + H(+) = a 2-methoxy-6-(all-trans-polyprenyl)phenol + CO2 [RHEA:81179]
Member: 4-hydroxy-3-polyprenylbenzoate 5-hydroxylase (EC 1.14.15.45); 2-methoxy-6-polyprenylphenol 4-hydroxylase (EC 1.14.15.46). Genes: COQ6 (M430DRAFT_135706, A0A2T3B8B3)
  a 4-hydroxy-3-(all-trans-polyprenyl)benzoate + 2 reduced [2Fe-2S]-[ferredoxin] + O2 + 2 H(+) = a 3,4-dihydroxy-5-(all-trans-polyprenyl)benzoate + 2 oxidized [2Fe-2S]-[ferredoxin] + H2O [RHEA:81195]
  a 2-methoxy-6-(all-trans-polyprenyl)phenol + 2 reduced [2Fe-2S]-[ferredoxin] + O2 + 2 H(+) = a 2-methoxy-6-(all-trans-polyprenyl)benzene-1,4-diol + 2 oxidized [2Fe-2S]-[ferredoxin] + H2O [RHEA:81183]
Other members. Genes: M430DRAFT_108880 (A0A2T3AS86)

Pathway: ubiquinone biosynthesis (cofactor biosynthesis) in Amorphotheca resinae ATCC 22711.
